KBase model GCF_000010325.1: One carbon pool by folate
Organism: Nitratiruptor sp. SB155-2
7 reactions and 4 genes.
The model file names no subsystems; reactions are grouped by the subsystem or pathway that their identifiers have in BiGG, VMH, KEGG or MetaCyc, so a group may be only a fragment of its pathway.

1. 5-methyltetrahydrofolate:NADP+ oxidoreductase, EC 1.5.1.20
   NADP + 5-Methyltetrahydrofolate ⇌ NADPH + H+ + 5-10-Methylenetetrahydrofolate  (cytosol)
   Genes: NIS_RS07030

2. 5,10-methylenetetrahydrofolate:NADP+ oxidoreductase, EC 1.5.1.5
   NADP + 5-10-Methylenetetrahydrofolate ⇌ NADPH + 5-10-Methenyltetrahydrofolate  (cytosol)
   Genes: NIS_RS03895

3. 5,10-Methenyltetrahydrofolate 5-hydrolase(decyclizing), EC 3.5.4.9
   H2O + 5-10-Methenyltetrahydrofolate ⇌ H+ + 10-Formyltetrahydrofolate  (cytosol)
   Genes: NIS_RS03895

4. 5-methyltetrahydrofolate:NAD+ oxidoreductase, EC 1.5.1.20
   NAD + 5-Methyltetrahydrofolate ⇌ NADH + H+ + 5-10-Methylenetetrahydrofolate  (cytosol)
   Genes: NIS_RS07030

5. 5-Formyltetrahydrofolate cyclo-ligase (ADP-forming), EC 6.3.3.2
   ATP + 5-Formyltetrahydrofolate → ADP + Phosphate + 5-10-Methenyltetrahydrofolate  (cytosol)
   Genes: NIS_RS05660

6. 5,6,7,8-Tetrahydrofolate:NADP+ oxidoreductase, EC 1.5.1.3
   NADP + Tetrahydrofolate ⇌ NADPH + H+ + Dihydrofolate  (cytosol)
   Genes: NIS_RS06100

7. Dihydrofolate:NADP+ oxidoreductase, EC 1.5.1.3
   NADP + Dihydrofolate ⇌ NADPH + H+ + Folate  (cytosol)
   Genes: NIS_RS06100